A KEGG organism pathway
Organism: Methylobacterium indicum (Prokaryotes > Bacteria > Alphaproteobacteria > Methylobacterium)
Derived from the reference map by orthology, which does not show that the pathway is active here.

Genes:
- mvi_50030: endonuclease III [K10773; EC 3.2.2.-, 4.2.99.18]
- nth (mvi_28240): endonuclease III [K10773; EC 3.2.2.-, 4.2.99.18]
- ung (mvi_58550): uracil-DNA glycosylase [K03648; EC 3.2.2.27]
- mutY (mvi_16590): A/G-specific adenine glycosylase [K03575; EC 3.2.2.31]
- mutM (mvi_49130): formamidopyrimidine-DNA glycosylase [K10563; EC 3.2.2.23, 4.2.99.18]
- alkA (mvi_12550): DNA-3-methyladenine glycosidase [K01247; EC 3.2.2.21]
- mvi_61550: hypothetical protein [K13529; EC 3.2.2.21]
- tag (mvi_48450): DNA-3-methyladenine glycosylase [K01246; EC 3.2.2.20]
- mvi_48550: uracil-DNA glycosylase [K21929; EC 3.2.2.27]
- mvi_58080: uracil-DNA glycosylase [K21929; EC 3.2.2.27]
- mvi_02960: hypothetical protein [K21929; EC 3.2.2.27]
- mvi_54990: exodeoxyribonuclease III [K01142; EC 3.1.11.2]
- mvi_05920: exodeoxyribonuclease III [K01142; EC 3.1.11.2]
- polA (mvi_04260): DNA polymerase I [K02335; EC 2.7.7.7]
- recJ (mvi_45370): single-stranded-DNA-specific exonuclease [K07462; EC 3.1.-.-]
- mvi_06610: hypothetical protein [K07462; EC 3.1.-.-]
- ligA (mvi_25020): DNA ligase [K01972; EC 6.5.1.2]

This pathway is Base excision repair - Methylobacterium indicum.
KEGG pathway mind03410
Class: Genetic Information Processing > Replication and repair
